Glycolysis in Haloarcula vallismortis ATCC 29715

Class: Carbohydrate degradation. Proteins placed by automatic annotation (unreviewed entries).

Sub-pathway: D-glyceraldehyde 3-phosphate and glycerone phosphate from D-glucose
Step 2 of 4: glucose-6-phosphate isomerase (EC 5.3.1.9). Genes: pgi (C437_18382, M0IXJ6)
  alpha-D-glucose 6-phosphate = beta-D-fructose 6-phosphate [RHEA:11816]

Sub-pathway: D-glyceraldehyde 3-phosphate from glycerone phosphate
Step 1 of 1: triose-phosphate isomerase (EC 5.3.1.1). Genes: tpiA (C437_04201, M0JLU8)
  D-glyceraldehyde 3-phosphate = dihydroxyacetone phosphate [RHEA:18585]

Sub-pathway: pyruvate from D-glyceraldehyde 3-phosphate
Step 1 of 5: glyceraldehyde-3-phosphate dehydrogenase (phosphorylating) (EC 1.2.1.12); glyceraldehyde-3-phosphate dehydrogenase (NAD(P)(+)) (phosphorylating) (EC 1.2.1.59). Genes: gap (C437_02617, M0JSE6)
  D-glyceraldehyde 3-phosphate + phosphate + NAD(+) = (2R)-3-phospho-glyceroyl phosphate + NADH + H(+) [RHEA:10300]
  D-glyceraldehyde 3-phosphate + phosphate + NADP(+) = (2R)-3-phospho-glyceroyl phosphate + NADPH + H(+) [RHEA:10296]
Step 2 of 5: phosphoglycerate kinase (EC 2.7.2.3). Genes: pgk (C437_03047, M0JTH2)
  (2R)-3-phosphoglycerate + ATP = (2R)-3-phospho-glyceroyl phosphate + ADP [RHEA:14801]
Step 3 of 5: phosphoglycerate mutase (2,3-diphosphoglycerate-dependent) (EC 5.4.2.11); phosphoglycerate mutase (2,3-diphosphoglycerate-independent) (EC 5.4.2.12). Genes: gpmI (C437_19222, M0IYV1)
  (2R)-2-phosphoglycerate = (2R)-3-phosphoglycerate [RHEA:15901]
Step 4 of 5: phosphopyruvate hydratase (EC 4.2.1.11). Genes: eno (C437_10028, M0JF62)
  (2R)-2-phosphoglycerate = phosphoenolpyruvate + H2O [RHEA:10164]
Step 5 of 5: pyruvate kinase (EC 2.7.1.40). Genes: C437_10716 (M0JGH6)
  pyruvate + ATP = phosphoenolpyruvate + ADP + H(+) [RHEA:18157]
